A KEGG organism pathway
Organism: Hippoglossus hippoglossus (Atlantic halibut) (Eukaryotes > Animals > Fishes > other Teleostei)
Projected from a reference pathway through KEGG orthologs, so not all of it need apply to this organism.

## Interactions and regulation (reference wiring, genes placed by orthology)
  Key: -> activation, -| inhibition, => induced expression, =| repressed expression, --- binding, -+- dissociation, ..> indirect effect, -/- lost interaction, ... state change.
  vamp2 group (vamp2, vamp3, zgc:92912, 117771070 [VAMP2]) -> the complex of 117756601 [SNAP23] + stx1a group (stx1a, stx1b, stx2b, stx3b, stx3a, stx4, 117772279 [STX1B_2_3])
  vamp4 -> the complex of 117756601 [SNAP23] + stx1a group
  vamp4 -> the complex of stx16 + stx6 + vti1a/vti1b
  ykt6 -> the complex of vti1a/vti1b + stx8 + stx7l
  bet1l/bet1 -> the complex of sec22bb/sec22ba + gosr2 + stx5a
  sec22bb/sec22ba -> the complex of bnip1a/bnip1b + use1 + stx18

## Genes
  stx1a (117772847): syntaxin 1A [K04560]
  stx1b (117766029): syntaxin-1B [K08486]
  stx2b (117768060): syntaxin-2 isoform X1 [K08486]
  stx3b (117769017): syntaxin-3a isoform X1 [K08486]
  117772279: syntaxin-2-like [K08486]
  stx3a (117775022): syntaxin-3 [K08486]
  stx19 (117755178): syntaxin 11 [K08487]
  stx11a (117756437): syntaxin 11 [K08487]
  117756507: syntaxin 11 [K08487]
  117757954: syntaxin 11 [K08487]
  stx11b.1 (117757955): syntaxin 11 [K08487]
  stx7l (117758894): syntaxin-7 [K08488]
  stx16 (117761200): syntaxin 16 [K08489]
  stx5a (117769503): syntaxin 5 [K08490]
  stx17 (117777248): syntaxin-17 isoform X1 [K08491]
  stx18 (117761180): syntaxin 18 [K08492]
  vti1a (117752572): vesicle transport through interaction with t-SNAREs 1 [K08493]
  vti1b (117755660): vesicle transport through interaction with t-SNAREs 1 [K08493]
  gosr1 (117773419): Golgi SNAP receptor complex member 1 [K08495]
  117774229: Golgi SNAP receptor complex member 1 [K08495]
  gosr2 (117766808): Golgi SNAP receptor complex member 2 [K08496]
  bnip1a (117769477): protein transport protein SEC20 [K08497]
  bnip1b (117774289): protein transport protein SEC20 [K08497]
  stx6 (117759849): syntaxin 6 [K08498]
  stx8 (117760751): syntaxin 8 [K08501]
  bet1l (117763550): blocked early in transport 1 [K08504]
  bet1 (117770303): blocked early in transport 1 [K08504]
  use1 (117760534): unconventional SNARE in the endoplasmic reticulum protein 1 [K08507]
  117756601: synaptosomal-associated protein 23-like isoform X1 [K08508]
  snap29 (117767383): synaptosomal-associated protein 29 [K08509]
  zgc:92912 (117776842): vesicle-associated membrane protein 1 [K08510]
  vamp8 (117768032): vesicle-associated membrane protein 8 [K08512]
  si:ch73-234b20.5 (117771462): vesicle-associated membrane protein 8 isoform X1 [K08512]
  vamp4 (117760241): vesicle-associated membrane protein 4 [K08513]
  vamp5 (117767475): vesicle-associated membrane protein 5 [K08514]
  vamp7 (117768850): vesicle-associated membrane protein 7 [K08515]
  ykt6 (117767209): synaptobrevin homolog YKT6 [K08516]
  sec22bb (117759778): vesicle transport protein SEC22 [K08517]
  sec22ba (117778295): vesicle transport protein SEC22 [K08517]
  stx4 (117753029): syntaxin-4 isoform X1 [K13502]
  117771070: vesicle-associated membrane protein 2 [K13504]
  vamp2 (117774258): vesicle-associated membrane protein 2 [K13504]
  vamp3 (117761496): vesicle-associated membrane protein 3 [K13505]

Name of this pathway: SNARE interactions in vesicular transport - Hippoglossus hippoglossus (Atlantic halibut)
KEGG pathway hhip04130
Class: Genetic Information Processing > Folding, sorting and degradation
